# A6HBG8
Organism: Rattus norvegicus (translated from human by orthology)
Evidence: text mining, prediction, high-throughput screens or automatic expansion of pathway diagrams; not curated as such by hand
Identifier: A6HBG8

Text-mined or predicted regulation:
Transcription factors without a cited paper, each regulates transcription of A6HBG8: A0A8I5ZMQ8, E2f4, Ets1, Hnf4a, Prdm14 [PAZAR, DoRothEA confidence D]; A6K7B1, Nrif1, Sin3a [ENCODE-proximal]; Foxa1 [ENCODE-proximal, PAZAR, DoRothEA confidence D]; Mbd1 [ReMap, DoRothEA confidence D]